D-gluconate degradation in Nothoprocta pentlandii

Class: Carbohydrate acid metabolism. Proteins placed by automatic annotation (unreviewed entries).

Member: gluconokinase (EC 2.7.1.12). Genes: Idnk (NOTPEN_R11018, A0A7K6ZQK6)
  D-gluconate + ATP = 6-phospho-D-gluconate + ADP + H(+) [RHEA:19433]
